EMBL GEMs Bifidobacterium callitrichos DSM 23973: Anaplerotic Reactions
Organism: Bifidobacterium callitrichos DSM 23973
3 reactions and 3 genes.
The model file names no subsystems; reactions are grouped by the subsystem or pathway that their identifiers have in BiGG, VMH, KEGG or MetaCyc, so a group may be only a fragment of its pathway.

- H2O + Diphosphate → H+ + 2 Phosphate in the cytosol. Inorganic diphosphatase (EC 3.6.1.1), encoded by WP_043165123.1 or WP_043165914.1.
- H2O + Inorganic triphosphate → H+ + Phosphate + Diphosphate in the cytosol. Inorganic triphosphatase (EC 3.6.1.25), encoded by WP_043165123.1.
- CO2 + H2O + Phosphoenolpyruvate → H+ + Oxaloacetate + Phosphate in the cytosol. Phosphoenolpyruvate carboxylase (EC 4.1.1.31), encoded by WP_043166655.1.

Genes: WP_043165123.1, WP_043165914.1, WP_043166655.1